Organism: Coffea canephora
Source: MapMan bin assignment (PLAZA 5.0)

Genes assigned to this bin (3):
- Cc00_g07750
- Cc04_g06480
- Cc08_g12260

MapMan bin: Coenzyme metabolism > tetrahydrofolate metabolism > tetrahydrofolate deformylase (PURU)
Identifier: 7.5.9
Parent bin: Coenzyme metabolism > tetrahydrofolate metabolism
